Organism: Ditibartonella apihabitans. Proteins placed by automatic annotation (unreviewed entries).

Sub-pathway: L-histidine from 5-phospho-alpha-D-ribose 1-diphosphate
Step 1 of 9: ATP phosphoribosyltransferase (EC 2.4.2.17). Genes: BBC0178_004850 (A0A1U9M9I9)
  1-(5-phospho-beta-D-ribosyl)-ATP + diphosphate = 5-phospho-alpha-D-ribose 1-diphosphate + ATP [RHEA:18473]
Step 2 of 9: phosphoribosyl-ATP diphosphatase (EC 3.6.1.31). Genes: hisE (BBC0178_000850, A0A1U9M8F8)
  1-(5-phospho-beta-D-ribosyl)-ATP + H2O = 1-(5-phospho-beta-D-ribosyl)-5'-AMP + diphosphate + H(+) [RHEA:22828]
Step 4 of 9: 1-(5-phosphoribosyl)-5-[(5-phosphoribosylamino)methylideneamino]imidazole-4-carboxamide isomerase (EC 5.3.1.16). Genes: hisA (BBC0178_000870, A0A1U9M8F4)
  1-(5-phospho-beta-D-ribosyl)-5-[(5-phospho-beta-D-ribosylamino)methylideneamino]imidazole-4-carboxamide = 5-[(5-phospho-1-deoxy-D-ribulos-1-ylimino)methylamino]-1-(5-phospho-beta-D-ribosyl)imidazole-4-carboxamide [RHEA:15469]
Step 5 of 9: imidazole glycerol-phosphate synthase (EC 4.3.2.10). Genes: hisF (BBC0178_000860, A0A1U9M8F3)
  5-[(5-phospho-1-deoxy-D-ribulos-1-ylimino)methylamino]-1-(5-phospho-beta-D-ribosyl)imidazole-4-carboxamide + L-glutamine = D-erythro-1-(imidazol-4-yl)glycerol 3-phosphate + 5-amino-1-(5-phospho-beta-D-ribosyl)imidazole-4-carboxamide + L-glutamate + H(+) [RHEA:24793]
Step 5 of 9: imidazole glycerol-phosphate synthase (EC 4.3.2.10); glutaminase (EC 3.5.1.2). Genes: hisH (BBC0178_000880, A0A1U9M8F7)
  5-[(5-phospho-1-deoxy-D-ribulos-1-ylimino)methylamino]-1-(5-phospho-beta-D-ribosyl)imidazole-4-carboxamide + L-glutamine = D-erythro-1-(imidazol-4-yl)glycerol 3-phosphate + 5-amino-1-(5-phospho-beta-D-ribosyl)imidazole-4-carboxamide + L-glutamate + H(+) [RHEA:24793]
  L-glutamine + H2O = L-glutamate + NH4(+) [RHEA:15889]
Step 6 of 9: imidazoleglycerol-phosphate dehydratase (EC 4.2.1.19). Genes: hisB (BBC0178_000890, A0A1U9M8F5)
  D-erythro-1-(imidazol-4-yl)glycerol 3-phosphate = 3-(imidazol-4-yl)-2-oxopropyl phosphate + H2O [RHEA:11040]
Step 7 of 9: histidinol-phosphate transaminase (EC 2.6.1.9). Genes: hisC (BBC0178_022760, A0A1U9ME23)
  L-histidinol phosphate + 2-oxoglutarate = 3-(imidazol-4-yl)-2-oxopropyl phosphate + L-glutamate [RHEA:23744]
Step 9 of 9: histidinol dehydrogenase (EC 1.1.1.23). Genes: hisD (BBC0178_020490, A0A1U9MDE9)
  L-histidinol + 2 NAD(+) + H2O = L-histidine + 2 NADH + 3 H(+) [RHEA:20641]

Pathway: L-histidine biosynthesis (amino-acid biosynthesis) in Ditibartonella apihabitans.
